Purine nucleoside salvage in Bipolaris maydis ATCC 48331

Class: Purine metabolism. Proteins placed by automatic annotation (unreviewed entries).

Member: purine-nucleoside phosphorylase (EC 2.4.2.1). Genes: COCC4DRAFT_79377 (N4X9A0)
  a purine D-ribonucleoside + phosphate = a purine nucleobase + alpha-D-ribose 1-phosphate [RHEA:19805]
